Organism: Capsella rubella
Source: PlantRegMap
Method: promoter motif matches that lie in conserved elements or pass the FunTFBS conservation filter

Targets with a functional binding site (FunTFBS) (1):
Carubv10023978m.g

Targets with a motif in a conserved element (20):
Carubv10002997m.g, Carubv10019411m.g, Carubv10027544m.g, Carubv10013267m.g, Carubv10025837m.g, Carubv10016830m.g, Carubv10026808m.g, Carubv10002236m.g, Carubv10012249m.g, Carubv10010773m.g, Carubv10022921m.g, Carubv10001871m.g, Carubv10013400m.g, Carubv10013584m.g, Carubv10023998m.g, Carubv10026828m.g, Carubv10016181m.g, Carubv10005056m.g, Carubv10013145m.g, Carubv10009296m.g

Regulon: Carubv10009313m.g targets
